UDP-alpha-D-glucuronate biosynthesis in Gallaecimonas pentaromativorans

Class: Nucleotide-sugar biosynthesis. Proteins placed by automatic annotation (unreviewed entries).

Sub-pathway: UDP-alpha-D-glucuronate from UDP-alpha-D-glucose
Step 1 of 1: UDP-glucose 6-dehydrogenase (EC 1.1.1.22). Genes: EDC28_1098 (A0A3N1P287), EDC28_1093 (A0A3N1P4E7)
  UDP-alpha-D-glucose + 2 NAD(+) + H2O = UDP-alpha-D-glucuronate + 2 NADH + 3 H(+) [RHEA:23596]
